MapMan bin: External stimuli response > damage > elicitor peptide precursor (proPEP)
Species: Coffea canephora
Database: MapMan bin assignment (PLAZA 5.0)
Identifier: 26.8.1
Parent bin: External stimuli response > damage

Genes assigned to this bin (2):
- Cc07_g16090
- Cc10_g06170
